Fatty acid beta-oxidation in Burhinus bistriatus

Class: Lipid metabolism. Proteins placed by automatic annotation (unreviewed entries).

Member: carnitine O-palmitoyltransferase (EC 2.3.1.21). Genes: Cpt1a (BURBIS_R13317, A0A7K4ST86), Cpt1b (BURBIS_R05563, A0A7K4T5Z3)
  (R)-carnitine + hexadecanoyl-CoA = O-hexadecanoyl-(R)-carnitine + CoA [RHEA:12661]
Member: carnitine O-palmitoyltransferase (EC 2.3.1.21); carnitine O-octanoyltransferase (EC 2.3.1.137). Genes: Cpt2 (BURBIS_R00236, A0A7K4T9S8)
  (R)-carnitine + hexadecanoyl-CoA = O-hexadecanoyl-(R)-carnitine + CoA [RHEA:12661]
  octanoyl-CoA + (R)-carnitine = O-octanoyl-(R)-carnitine + CoA [RHEA:17177]
  4,8-dimethylnonanoyl-CoA + (R)-carnitine = O-4,8-dimethylnonanoyl-(R)-carnitine + CoA [RHEA:44860]
  (R)-carnitine + (9Z)-octadecenoyl-CoA = O-(9Z)-octadecenoyl-(R)-carnitine + CoA [RHEA:44856]
  (9Z)-tetradecenoyl-CoA + (R)-carnitine = O-(9Z)-tetradecenoyl-(R)-carnitine + CoA [RHEA:44848]
  eicosanoyl-CoA + (R)-carnitine = O-eicosanoyl-(R)-carnitine + CoA [RHEA:44844]
  (5Z)-tetradecenoyl-CoA + (R)-carnitine = O-(5Z)-tetradecenoyl-(R)-carnitine + CoA [RHEA:44852]
  dodecanoyl-CoA + (R)-carnitine = O-dodecanoyl-R-carnitine + CoA [RHEA:40279]
  decanoyl-CoA + (R)-carnitine = O-decanoyl-(R)-carnitine + CoA [RHEA:44828]
  (R)-carnitine + octadecanoyl-CoA = O-octadecanoyl-(R)-carnitine + CoA [RHEA:44840]
  tetradecanoyl-CoA + (R)-carnitine = O-tetradecanoyl-(R)-carnitine + CoA [RHEA:44832]
Member: enoyl-CoA hydratase (EC 4.2.1.17); long-chain-3-hydroxyacyl-CoA dehydrogenase (EC 1.1.1.211). Genes: Hadha (BURBIS_R05257, A0A7K4T2R7)
  a (3S)-3-hydroxyacyl-CoA = a (2E)-enoyl-CoA + H2O [RHEA:16105]
  a 4-saturated-(3S)-3-hydroxyacyl-CoA = a (3E)-enoyl-CoA + H2O [RHEA:20724]
  (3S)-hydroxyhexadecanoyl-CoA + NAD(+) = 3-oxohexadecanoyl-CoA + NADH + H(+) [RHEA:31159]
  (3S)-hydroxydecanoyl-CoA + NAD(+) = 3-oxodecanoyl-CoA + NADH + H(+) [RHEA:31187]
  (3S)-hydroxyhexadecanoyl-CoA = (2E)-hexadecenoyl-CoA + H2O [RHEA:31163]
  (3S)-hydroxyoctanoyl-CoA + NAD(+) = 3-oxooctanoyl-CoA + NADH + H(+) [RHEA:31195]
  (3S)-3-hydroxydodecanoyl-CoA = (2E)-dodecenoyl-CoA + H2O [RHEA:31075]
  (3S)-hydroxytetradecanoyl-CoA + NAD(+) = 3-oxotetradecanoyl-CoA + NADH + H(+) [RHEA:31167]
  (3S)-hydroxyoctanoyl-CoA = (2E)-octenoyl-CoA + H2O [RHEA:31199]
  (3S)-3-hydroxydodecanoyl-CoA + NAD(+) = 3-oxododecanoyl-CoA + NADH + H(+) [RHEA:31179]
  1'-[1,2-di-(9Z,12Z-octadecadienoyl)-sn-glycero-3-phospho]-3'-[1-(9Z,12Z-octadecadienoyl)-sn-glycero-3-phospho]-glycerol + (9Z)-octadecenoyl-CoA = 1'-[1,2-di-(9Z,12Z-octadecadienoyl)-sn-glycero-3-phospho]-3'-[1-(9Z,12Z-octadecadienoyl)-2-(9Z-octadecenoyl)-sn-glycero-3-phospho]-glycerol + CoA [RHEA:43676]
  1'-[1,2-di-(9Z,12Z-octadecadienoyl)-sn-glycero-3-phospho]-3'-[1-(9Z,12Z-octadecadienoyl)-sn-glycero-3-phospho]-glycerol + hexadecanoyl-CoA = 1'-[1,2-di-(9Z,12Z-octadecadienoyl)-sn-glycero-3-phospho]-3'-[1-(9Z,12Z-octadecadienoyl)-2-hexadecanoyl-sn-glycero-3-phospho]-glycerol + CoA [RHEA:43680]
  1'-[1,2-di-(9Z,12Z-octadecadienoyl)-sn-glycero-3-phospho]-3'-[1-(9Z,12Z-octadecadienoyl)-sn-glycero-3-phospho]-glycerol + (9Z,12Z)-octadecadienoyl-CoA = 1',3'-bis-[1,2-di-(9Z,12Z-octadecadienoyl)-sn-glycero-3-phospho]-glycerol + CoA [RHEA:43672]
  a long-chain (3S)-3-hydroxy fatty acyl-CoA + NAD(+) = a long-chain 3-oxo-fatty acyl-CoA + NADH + H(+) [RHEA:52656]
Member: carnitine O-octanoyltransferase (EC 2.3.1.137). Genes: Crot (BURBIS_R00440, A0A7K4THS8)
  octanoyl-CoA + (R)-carnitine = O-octanoyl-(R)-carnitine + CoA [RHEA:17177]
  4,8-dimethylnonanoyl-CoA + (R)-carnitine = O-4,8-dimethylnonanoyl-(R)-carnitine + CoA [RHEA:44860]
